L-valine biosynthesis in Bizionia paragorgiae

Class: Amino-acid biosynthesis. Proteins placed by automatic annotation (unreviewed entries).

Sub-pathway: L-valine from pyruvate
Step 1 of 4: acetolactate synthase (EC 2.2.1.6). Genes: SAMN04487990_12118 (A0A1H4CQR1), SAMN04487990_12119 (A0A1H4CQU1)
  2 pyruvate + H(+) = (2S)-2-acetolactate + CO2 [RHEA:25249]
Step 3 of 4: dihydroxy-acid dehydratase (EC 4.2.1.9). Genes: ilvD (SAMN04487990_12117, A0A1H4CQL3)
  (2R,3R)-2,3-dihydroxy-3-methylpentanoate = (S)-3-methyl-2-oxopentanoate + H2O [RHEA:27694]
  (2R)-2,3-dihydroxy-3-methylbutanoate = 3-methyl-2-oxobutanoate + H2O [RHEA:24809]
Step 4 of 4: branched-chain-amino-acid transaminase (EC 2.6.1.42). Genes: SAMN04487990_101173 (A0A1H3VJ77)
  L-leucine + 2-oxoglutarate = 4-methyl-2-oxopentanoate + L-glutamate [RHEA:18321]
  L-isoleucine + 2-oxoglutarate = (S)-3-methyl-2-oxopentanoate + L-glutamate [RHEA:24801]
  L-valine + 2-oxoglutarate = 3-methyl-2-oxobutanoate + L-glutamate [RHEA:24813]
Step 4 of 4: branched-chain-amino-acid transaminase (EC 2.6.1.42). Genes: SAMN04487990_103164 (A0A1H3WP74)
  L-valine + 2-oxoglutarate = 3-methyl-2-oxobutanoate + L-glutamate [RHEA:24813]
  L-leucine + 2-oxoglutarate = 4-methyl-2-oxopentanoate + L-glutamate [RHEA:18321]
  L-isoleucine + 2-oxoglutarate = (S)-3-methyl-2-oxopentanoate + L-glutamate [RHEA:24801]

Not placed at a step:
Other members. Genes: SAMN04487990_12120 (A0A1H4CQU8)
